Chromatin organisation > post-translational histone modification > histone deacetylation > HD1 histone deacetylase family > class-I histone deacetylase activities
Lactuca sativa, MapMan bin assignment (PLAZA 5.0)

Identifier: 12.3.2.1.1
Parent bin: Chromatin organisation > post-translational histone modification > histone deacetylation > HD1 histone deacetylase family
Child terms with annotated genes: Chromatin organisation > post-translational histone modification > histone deacetylation > HD1 histone deacetylase family > class-I histone deacetylase activities > HDA9-PWR deacetylation complex (7); Chromatin organisation > post-translational histone modification > histone deacetylation > HD1 histone deacetylase family > class-I histone deacetylase activities > SNL-HDA19 histone deacetylase complex (14); Chromatin organisation > post-translational histone modification > histone deacetylation > HD1 histone deacetylase family > class-I histone deacetylase activities > histone deacetylase (HDA8) (4)

Chromatin organisation > post-translational histone modification > histone deacetylation > HD1 histone deacetylase family > class-I histone deacetylase activities > HDA9-PWR deacetylation complex (7):
- Lsat_1_v5_gn_1_24041
- Lsat_1_v5_gn_1_62081
- Lsat_1_v5_gn_2_113740
- Lsat_1_v5_gn_2_113780
- Lsat_1_v5_gn_2_85441
- Lsat_1_v5_gn_3_85361
- Lsat_1_v5_gn_4_82640

Chromatin organisation > post-translational histone modification > histone deacetylation > HD1 histone deacetylase family > class-I histone deacetylase activities > SNL-HDA19 histone deacetylase complex (14):
Lsat_1_v5_gn_0_31381 Lsat_1_v5_gn_1_130380 Lsat_1_v5_gn_2_90740 Lsat_1_v5_gn_3_49260 Lsat_1_v5_gn_3_6221 Lsat_1_v5_gn_4_122180 Lsat_1_v5_gn_4_180821 Lsat_1_v5_gn_4_7801 Lsat_1_v5_gn_5_15800 Lsat_1_v5_gn_5_30060 Lsat_1_v5_gn_6_86341 Lsat_1_v5_gn_7_59201 Lsat_1_v5_gn_7_6120 Lsat_1_v5_gn_9_48061

Chromatin organisation > post-translational histone modification > histone deacetylation > HD1 histone deacetylase family > class-I histone deacetylase activities > histone deacetylase (HDA8) (4):
- Lsat_1_v5_gn_1_62081
- Lsat_1_v5_gn_2_35600
- Lsat_1_v5_gn_5_15800
- Lsat_1_v5_gn_9_48061
